A KEGG organism pathway
Organism: Myotis yumanensis (Yuma myotis) (Eukaryotes > Animals > Mammals > Chiroptera)
Projected from a reference pathway through KEGG orthologs, so not all of it need apply to this organism.

[Interactions and regulation (reference wiring, genes placed by orthology)]
  ATM phosphorylates BRCA1.
  BRCA1 binds BRIP1, BARD1, PALB2 and ABRAXAS1.
  BRCA1 is linked to BRCA2 and SEM1 (relation type not given).
  BRIP1 binds TOPBP1.
  BRCA2 binds SEM1.
  PALB2 binds BRCA2.
  RAD50 binds MRE11.
  RAD50 is linked to NBN (relation type not given).
  BABAM1 binds BABAM2 and ABRAXAS1.
  BABAM1 is linked to UIMC1 (relation type not given).
  SYCP3 inhibits BRCA2.

[Genes]
  PNPT1 (139019910): polyribonucleotide nucleotidyltransferase [K00962; EC 2.7.7.8]
  CDK1 (139021519): cyclin-dependent kinase 1 [K02087; EC 2.7.11.22, 2.7.11.23]
  CDK2 (139007048): cyclin-dependent kinase 2 [K02206; EC 2.7.11.22]
  139006280: DNA replication licensing factor MCM5 [K02209; EC 5.6.2.3]
  MCM5 (139007509): DNA replication licensing factor MCM5 [K02209; EC 5.6.2.3]
  MCM7 (139008889): DNA replication licensing factor MCM7 [K02210; EC 5.6.2.3]
  MCM4 (138993089): DNA replication licensing factor MCM4 [K02212; EC 5.6.2.3]
  CHEK1 (138997819): serine/threonine-protein kinase CHEK1 [K02216; EC 2.7.11.1]
  POLD1 (138999502): DNA polymerase delta subunit 1 [K02327; EC 2.7.7.7]
  POLD2 (139016615): DNA polymerase delta subunit 2 [K02328]
  MCM2 (139014629): DNA replication licensing factor MCM2 [K02540; EC 5.6.2.3]
  MCM3 (139013182): DNA replication licensing factor MCM3 [K02541; EC 5.6.2.3]
  MCM6 (139015343): DNA replication licensing factor MCM6 [K02542; EC 5.6.2.3]
  139001318: cell cycle checkpoint protein [K02830; EC 3.1.11.2]
  RAD1 (139008528): cell cycle checkpoint protein [K02830; EC 3.1.11.2]
  SSBP1 (139016266): single-strand DNA-binding protein [K03111]
  TOP3A (138995087): DNA topoisomerase III [K03165; EC 5.6.2.1]
  TOP3B (138998166): DNA topoisomerase III [K03165; EC 5.6.2.1]
  POLD3 (139017338): DNA polymerase delta subunit 3 [K03504]
  POLD4 (139018808): DNA polymerase delta subunit 4 [K03505]
  TP53 (138994016): tumor protein p53 [K04451]
  RAD51 (139016894): (RefSeq) DNA repair protein RAD51 homolog 1 [K04482]
  ATM (139017489): serine-protein kinase ATM [K04728; EC 2.7.11.1]
  ATR (139003713): serine/threonine-protein kinase ATR [K06640; EC 2.7.11.1]
  CHEK2 (138998191): serine/threonine-protein kinase CHEK2 [K06641; EC 2.7.11.1]
  RAD17 (139008642): cell cycle checkpoint protein [K06662]
  RPA1 (138994266): replication factor A1 [K07466]
  MLH1 (138992765): DNA mismatch repair protein MLH1 [K08734]
  MSH6 (139019883): DNA mismatch repair protein MSH6 [K08737]
  BRCA2 (139006744): breast cancer 2 susceptibility protein [K08775]
  MUS81 (139018765): crossover junction endonuclease MUS81 [K08991; EC 3.1.22.-]
  SLX4 (139009108): structure-specific endonuclease subunit SLX4 (BTB/POZ domain-containing protein 12) [K10484]
  138994257: ubiquitin-conjugating enzyme E2 N-like [K10580; EC 2.3.2.23]
  139005279: ubiquitin-conjugating enzyme E2 N-like [K10580; EC 2.3.2.23]
  HERC2 (138998472): E3 ubiquitin-protein ligase HERC2 [K10595; EC 2.3.2.26]
  BRCA1 (138994789): breast cancer type 1 susceptibility protein [K10605; EC 2.3.2.27]
  RAD18 (138992674): E3 ubiquitin-protein ligase RAD18 [K10627; EC 2.3.2.27]
  BARD1 (139015535): BRCA1-associated RING domain protein 1 [K10683]
  TOPBP1 (139022363): topoisomerase (DNA) II binding protein 1 [K10728]
  RECQL4 (138993348): ATP-dependent DNA helicase Q4 [K10730; EC 5.6.2.4]
  RPA2 (139001684): replication factor A2 [K10739]
  RPA3 (139016962): replication factor A3 [K10740]
  DNA2 (139022193): DNA replication ATP-dependent helicase/nuclease Dna2 [K10742; EC 5.6.2.3, 3.1.-.-]
  EXO1 (138999093): exonuclease 1 [K10746; EC 3.1.-.-]
  LIG1 (138999418): DNA ligase 1 [K10747; EC 6.5.1.1, 6.5.1.6, 6.5.1.7]
  MRE11 (139017433): double-strand break repair protein MRE11 [K10865]
  RAD50 (139010503): DNA repair protein RAD50 [K10866; EC 3.6.-.-]
  NBN (138993529): nibrin [K10867]
  RAD51B (139012228): RAD51-like protein 1 [K10869]
  RAD51C (138993837): RAD51-like protein 2 [K10870]
  RAD51D (138994056): RAD51-like protein 3 [K10871]
  RAD54L (139003241): DNA repair and recombination protein RAD54 and RAD54-like protein [K10875; EC 5.6.2.-]
  RAD54B (138993142): DNA repair and recombination protein RAD54B [K10877; EC 5.6.2.-]
  XRCC2 (139016056): DNA-repair protein XRCC2 [K10879]
  XRCC3 (139008735): DNA-repair protein XRCC3 [K10880]
  SEM1 (139016955): (RefSeq) 26S proteasome complex subunit SEM1 isoform X1 [K10881]
  PALB2 (139008353): partner and localizer of BRCA2 [K10897]
  WRN (139005973): werner syndrome ATP-dependent helicase [K10900; EC 5.6.2.4]
  BLM (138998414): bloom syndrome protein [K10901; EC 5.6.2.4]
  RECQL5 (138994570): ATP-dependent DNA helicase Q5 [K10902; EC 5.6.2.4]
  HUS1 (139017057): HUS1 checkpoint protein [K10903]
  ATRIP (138992418): ATR interacting protein [K10905]
  139013067: RecQ-mediated genome instability protein 1 [K10990]
  RMI1 (139020511): RecQ-mediated genome instability protein 1 [K10990]
  RAD9A (139018809): cell cycle checkpoint control protein RAD9A [K10994; EC 3.1.11.2]
  138995490: histone H2A type 2-A [K11251]
  PDS5A (138996598): sister chromatid cohesion protein PDS5 [K11267]
  PDS5B (139006674): sister chromatid cohesion protein PDS5 [K11267]
  138996402: histone H1.3 [K11275]
  138996404: histone H1.4-like [K11275]
  H1-2 (138996405): histone H1.2 [K11275]
  H1-0 (139007542): histone H1.0 [K11275]
  H1-10 (139014639): histone H1.10 [K11275]
  BABAM2 (139019783): BRCA1-A complex subunit BRE [K12173]
  139009280: structure-specific endonuclease subunit SLX1 [K15078; EC 3.6.1.-]
  SLX1A (139009540): structure-specific endonuclease subunit SLX1 [K15078; EC 3.6.1.-]
  PIF1 (139014165): ATP-dependent DNA helicase PIF1 [K15255; EC 5.6.2.3]
  GEN1 (139019705): holliday junction resolvase GEN1/YEN1 [K15338; EC 3.1.-.-]
  BRIP1 (138993880): fanconi anemia group J protein [K15362; EC 5.6.2.3]
  RMI2 (139008238): RecQ-mediated genome instability protein 2 [K15365]
  PIAS4 (139010839): E3 SUMO-protein ligase PIAS4 [K16065; EC 2.3.2.27]
  SYCP3 (139007455): synaptonemal complex protein 3 [K19528]
  ABRAXAS1 (138993964): BRCA1-A complex subunit Abraxas [K20774]
  UIMC1 (139010533): BRCA1-A complex subunit RAP80 [K20775]
  BABAM1 (139011097): BRISC and BRCA1-A complex member 1 [K20776]
  MDC1 (139012737): mediator of DNA damage checkpoint protein 1 [K20780]
  TP53BP1 (139016146): tumor suppressor p53-binding protein 1 [K20915]
  NSMCE2 (138993503): E3 SUMO-protein ligase NSE2 [K22756; EC 2.3.2.-]
  FIGNL1 (139017051): fidgetin-like protein 1 [K22766; EC 5.6.2.-]
  SMC5 (139021199): structural maintenance of chromosomes protein 5 [K22803]
  SMC6 (139019704): structural maintenance of chromosomes protein 6 [K22804]
  SPIDR (138992910): DNA repair-scaffolding protein [K22806]
  NSMCE1 (139009367): non-structural maintenance of chromosomes element 1 [K22817; EC 2.3.2.27]
  NSMCE3 (138998273): non-structural maintenance of chromosomes element 3 [K22823]
  NSMCE4A (139021625): non-structural maintenance of chromosomes element 4 [K22825]
  ZSWIM7 (138994022): zinc finger SWIM domain-containing protein 7 [K25770]

This pathway is Homologous recombination - Myotis yumanensis (Yuma myotis).
KEGG pathway myum03440
Class: Genetic Information Processing > Replication and repair

Homologous recombination (HR) is essential for the accurate repair of DNA double-strand breaks (DSBs), potentially lethal lesions. HR takes place in the late S-G2 phase of the cell cycle and involves the generation of a single-stranded region of DNA, followed by strand invasion, formation of a Holliday junction, DNA synthesis using the intact strand as a template, branch migration and resolution. It is investigated that RecA/Rad51 family proteins play a central role. The breast cancer susceptibility protein Brca2 and the RecQ helicase BLM (Bloom syndrome mutated) are tumor suppressors that maintain genome integrity, at least in part, through HR.
